Organism: Mucinivorans hirudinis. Proteins placed by automatic annotation (unreviewed entries).

Sub-pathway: L-serine from 3-phospho-D-glycerate
Step 2 of 3: phosphoserine transaminase (EC 2.6.1.52). Genes: serC (BN938_2223, A0A060R9K1)
  O-phospho-L-serine + 2-oxoglutarate = 3-phosphooxypyruvate + L-glutamate [RHEA:14329]
  4-(phosphooxy)-L-threonine + 2-oxoglutarate = (R)-3-hydroxy-2-oxo-4-phosphooxybutanoate + L-glutamate [RHEA:16573]

Pathway: L-serine biosynthesis (amino-acid biosynthesis) in Mucinivorans hirudinis.
